Sulfoquinovose metabolism - Megamonas hypermegale
KEGG pathway mhg00566
Organism: Megamonas hypermegale (Prokaryotes > Bacteria > other Bacillota > Megamonas)
Projected from a reference pathway through KEGG orthologs, so not all of it need apply to this organism.

Reactions
6-Sulfo-beta-D-quinovose <=> 6-Deoxy-6-sulfo-D-fructose (R10765, EC 5.3.1.31). Catalysed by sulfoquinovose isomerase: MHY_24580.
(2R)-3-Sulfolactate <=> 3-Sulfopyruvate. (2R)-3-Sulfolactate + NAD+ <=> 3-Sulfopyruvate + NADH + H+ (R07136, EC 1.1.1.37). Catalysed by malate dehydrogenase: MHY_19490.

Other genes on the map
MHY_24640: Alpha-glucosidases, family 31 of glycosyl hydrolases [K15922; EC 3.2.1.199]
